Cationic antimicrobial peptide (CAMP) resistance - Arthrobacter polaris
KEGG pathway apoa01503
Organism: Arthrobacter polaris (Prokaryotes > Bacteria > Actinomycetota > Arthrobacter)
Derived from the reference map by orthology, which does not show that the pathway is active here.
Only part of this genome's gene assignments is listed here.
Class: Human Diseases > Drug resistance: antimicrobial

Cationic antimicrobial peptides (CAMPs) play an important role in host defense against microbial infection and are key components of the innate immune response. These are found among all classes of life ranging from prokaryotes to humans. In addition to the natural peptides, thousands of synthetic variants have been produced. CAMPs weaken the integrity of the bacterial inner and outer membranes and subsequently kill bacterial cells. On the other hand, bacteria have developed a number of mechanisms against CAMPs. These resistance mechanisms include decreased affinity to CAMPs by substitution of anionic cell surface constituents with cationic molecules; biosynthesis and crosslinking of cell envelope components; external trapping mechanisms that bind or neutralize the CAMPs by direct secretion of proteins, or the release of CAMPs binding molecules from the host cell surface; membrane efflux pumps; and production of peptidases.

## Genes
- J0916_14915: peptidylprolyl isomerase [K03767; EC 5.2.1.8]
